Purine metabolism - Stenotrophomonas geniculata
KEGG pathway sgen00230
Organism: Stenotrophomonas geniculata (Prokaryotes > Bacteria > other Gammaproteobacteria > Stenotrophomonas)
Genes are placed on KEGG's reference pathway by orthology. The organism may not use every step.
Class: Metabolism > Nucleotide metabolism

[De novo purine biosynthesis, PRPP + glutamine => IMP (module M00048, complete in this genome)]
1. 5-Phospho-alpha-D-ribose 1-diphosphate + L-Glutamine => 5-Phosphoribosylamine. 5-Phosphoribosylamine + Diphosphate + L-Glutamate <=> L-Glutamine + 5-Phospho-alpha-D-ribose 1-diphosphate + H2O (R01072, EC 2.4.2.14). Catalysed by amidophosphoribosyltransferase: purF (RKE57_03935).
2. 5-Phosphoribosylamine => 5'-Phosphoribosylglycinamide. ATP + 5-Phosphoribosylamine + Glycine <=> ADP + Orthophosphate + 5'-Phosphoribosylglycinamide (R04144, EC 6.3.4.13). Catalysed by phosphoribosylamine---glycine ligase: purD (RKE57_19015).
3. 5'-Phosphoribosylglycinamide => 5'-Phosphoribosyl-N-formylglycinamide. 10-Formyltetrahydrofolate + 5'-Phosphoribosylglycinamide <=> Tetrahydrofolate + 5'-Phosphoribosyl-N-formylglycinamide (R04325, EC 2.1.2.2). Catalysed by phosphoribosylglycinamide formyltransferase 1: purN (RKE57_04820). Alternatively: Formate + ATP + 5'-Phosphoribosylglycinamide <=> ADP + Orthophosphate + 5'-Phosphoribosyl-N-formylglycinamide (R06974, EC 6.3.1.21). Catalysed by phosphoribosylglycinamide formyltransferase 2: purT (RKE57_05510).
4. 5'-Phosphoribosyl-N-formylglycinamide => 2-(Formamido)-N1-(5'-phosphoribosyl)acetamidine. ATP + 5'-Phosphoribosyl-N-formylglycinamide + L-Glutamine + H2O <=> ADP + Orthophosphate + 2-(Formamido)-N1-(5'-phosphoribosyl)acetamidine + L-Glutamate (R04463, EC 6.3.5.3). Catalysed by phosphoribosylformylglycinamidine synthase: purL (RKE57_02550).
5. 2-(Formamido)-N1-(5'-phosphoribosyl)acetamidine => Aminoimidazole ribotide. ATP + 2-(Formamido)-N1-(5'-phosphoribosyl)acetamidine <=> ADP + Orthophosphate + Aminoimidazole ribotide (R04208, EC 6.3.3.1). Catalysed by phosphoribosylformylglycinamidine cyclo-ligase: purM (RKE57_04840).
6. Aminoimidazole ribotide => 5-Carboxyamino-1-(5-phospho-D-ribosyl)imidazole. ATP + Aminoimidazole ribotide + HCO3- <=> ADP + Orthophosphate + 5-Carboxyamino-1-(5-phospho-D-ribosyl)imidazole (R07404, EC 6.3.4.18). Catalysed by 5-(carboxyamino)imidazole ribonucleotide synthase: RKE57_07315.
7. 5-Carboxyamino-1-(5-phospho-D-ribosyl)imidazole <=> 1-(5-Phospho-D-ribosyl)-5-amino-4-imidazolecarboxylate (R07405, EC 5.4.99.18). Catalysed by 5-(carboxyamino)imidazole ribonucleotide mutase: purE (RKE57_07310).
8. 1-(5-Phospho-D-ribosyl)-5-amino-4-imidazolecarboxylate <=> 1-(5'-Phosphoribosyl)-5-amino-4-(N-succinocarboxamide)-imidazole. ATP + 1-(5-Phospho-D-ribosyl)-5-amino-4-imidazolecarboxylate + L-Aspartate <=> ADP + Orthophosphate + 1-(5'-Phosphoribosyl)-5-amino-4-(N-succinocarboxamide)-imidazole (R04591, EC 6.3.2.6). Catalysed by phosphoribosylaminoimidazole-succinocarboxamide synthase: RKE57_19345.
9. 1-(5'-Phosphoribosyl)-5-amino-4-(N-succinocarboxamide)-imidazole <=> 1-(5'-Phosphoribosyl)-5-amino-4-imidazolecarboxamide. 1-(5'-Phosphoribosyl)-5-amino-4-(N-succinocarboxamide)-imidazole <=> Fumarate + 1-(5'-Phosphoribosyl)-5-amino-4-imidazolecarboxamide (R04559, EC 4.3.2.2). Catalysed by adenylosuccinate lyase: purB (RKE57_13750).
10. 1-(5'-Phosphoribosyl)-5-amino-4-imidazolecarboxamide => 1-(5'-Phosphoribosyl)-5-formamido-4-imidazolecarboxamide. 10-Formyltetrahydrofolate + 1-(5'-Phosphoribosyl)-5-amino-4-imidazolecarboxamide <=> Tetrahydrofolate + 1-(5'-Phosphoribosyl)-5-formamido-4-imidazolecarboxamide (R04560, EC 2.1.2.3). Catalysed by phosphoribosylaminoimidazolecarboxamide formyltransferase / IMP cyclohydrolase: purH (RKE57_19005).
11. 1-(5'-Phosphoribosyl)-5-formamido-4-imidazolecarboxamide <=> IMP. IMP + H2O <=> 1-(5'-Phosphoribosyl)-5-formamido-4-imidazolecarboxamide (R01127, EC 3.5.4.10). Catalysed by phosphoribosylaminoimidazolecarboxamide formyltransferase / IMP cyclohydrolase: purH.

[Adenine ribonucleotide degradation, AMP => Urate (module M00958, complete in this genome)]
1. AMP => IMP. Reaction R00181. No gene is listed for this step.
2. IMP => Inosine. IMP + H2O <=> Inosine + Orthophosphate (R01126, EC 3.1.3.5). Catalysed by 5'-nucleotidase: RKE57_13630; 5'/3'-nucleotidase: surE (RKE57_07820).
3. From the substrate of step 1: AMP => Adenosine. AMP + H2O <=> Adenosine + Orthophosphate (R00183, EC 3.1.3.5). Catalysed by 5'-nucleotidase: RKE57_13630; 5'/3'-nucleotidase: surE.
4. Adenosine => Inosine. Adenosine + H2O <=> Inosine + Ammonia (R01560, EC 3.5.4.4). Catalysed by purine-nucleoside/S-methyl-5'-thioadenosine phosphorylase / adenosine deaminase: pgeF (RKE57_16480).
5. Inosine <=> Hypoxanthine. Inosine + Orthophosphate <=> Hypoxanthine + alpha-D-Ribose 1-phosphate (R01863, EC 2.4.2.1). Catalysed by purine-nucleoside/S-methyl-5'-thioadenosine phosphorylase / adenosine deaminase: pgeF.
6. Hypoxanthine => Xanthine. Hypoxanthine + NAD+ + H2O <=> Xanthine + NADH + H+ (R01768, EC 1.17.1.4). Catalysed by xanthine dehydrogenase YagR molybdenum-binding subunit: paoC (RKE57_10670); xanthine dehydrogenase YagS FAD-binding subunit: RKE57_10675; xanthine dehydrogenase YagT iron-sulfur-binding subunit: paoA (RKE57_10680).
7. Xanthine => Urate. Xanthine + NAD+ + H2O <=> Urate + NADH + H+ (R02103, EC 1.17.1.4). Catalysed by xanthine dehydrogenase YagR molybdenum-binding subunit: paoC; xanthine dehydrogenase YagS FAD-binding subunit: RKE57_10675; xanthine dehydrogenase YagT iron-sulfur-binding subunit: paoA.

[Guanine ribonucleotide biosynthesis, IMP => GDP,GTP (module M00050, complete in this genome)]
1. IMP => Xanthosine 5'-phosphate. IMP + NAD+ + H2O <=> Xanthosine 5'-phosphate + NADH + H+ (R01130, EC 1.1.1.205). Catalysed by IMP dehydrogenase: guaB (RKE57_08905).
2. Xanthosine 5'-phosphate => GMP. ATP + Xanthosine 5'-phosphate + Ammonia <=> AMP + Diphosphate + GMP (R01230, EC 6.3.5.2). Catalysed by GMP synthase (glutamine-hydrolysing): guaA (RKE57_08915), RKE57_12630, RKE57_20795. Alternatively: ATP + Xanthosine 5'-phosphate + L-Glutamine + H2O <=> AMP + Diphosphate + GMP + L-Glutamate (R01231, EC 6.3.5.2). Catalysed by GMP synthase (glutamine-hydrolysing): guaA, RKE57_12630, RKE57_20795.
3. GMP <=> GDP. ATP + GMP <=> ADP + GDP (R00332, EC 2.7.4.8). Catalysed by guanylate kinase: gmk (RKE57_17010).
4. GDP <=> GTP. ATP + GDP <=> ADP + GTP (R00330, EC 2.7.4.6). Catalysed by nucleoside-diphosphate kinase: ndk (RKE57_08845).

[Adenine ribonucleotide biosynthesis, IMP => ADP,ATP (module M00049, complete in this genome)]
1. IMP => N6-(1,2-Dicarboxyethyl)-AMP. GTP + IMP + L-Aspartate <=> GDP + Orthophosphate + N6-(1,2-Dicarboxyethyl)-AMP (R01135, EC 6.3.4.4). Catalysed by adenylosuccinate synthase: RKE57_15670.
2. N6-(1,2-Dicarboxyethyl)-AMP => AMP. N6-(1,2-Dicarboxyethyl)-AMP <=> Fumarate + AMP (R01083, EC 4.3.2.2). Catalysed by adenylosuccinate lyase: purB.
3. AMP <=> ADP. ATP + AMP <=> 2 ADP (R00127, EC 2.7.4.3). Catalysed by adenylate kinase: RKE57_17230.
4. ADP <=> ATP. ATP + NDP <=> ADP + Nucleoside triphosphate (R00331, EC 2.7.4.6). Catalysed by nucleoside-diphosphate kinase: ndk.

[Deoxyribonucleotide biosynthesis, ADP/GDP/CDP/UDP => dATP/dGTP/dCTP/dUTP (module M00053, complete in this genome)]
1. ADP => dADP. dADP + Thioredoxin disulfide + H2O <=> Thioredoxin + ADP (R02017, EC 1.17.4.1). Catalysed by ribonucleoside-diphosphate reductase alpha chain: RKE57_00820, RKE57_12210; ribonucleoside-diphosphate reductase beta chain: RKE57_00825, RKE57_12205.
2. dADP <=> dATP. ATP + dADP <=> ADP + dATP (R01137, EC 2.7.4.6). Catalysed by nucleoside-diphosphate kinase: ndk.
3. New starting compound: GDP => dGDP. dGDP + Thioredoxin disulfide + H2O <=> GDP + Thioredoxin (R02019, EC 1.17.4.1). Catalysed by ribonucleoside-diphosphate reductase alpha chain: RKE57_00820, RKE57_12210; ribonucleoside-diphosphate reductase beta chain: RKE57_00825, RKE57_12205.
4. dGDP <=> dGTP. ATP + dGDP <=> ADP + dGTP (R01857, EC 2.7.4.6). Catalysed by nucleoside-diphosphate kinase: ndk.
5. New starting compound: CDP => dCDP. dCDP + Thioredoxin disulfide + H2O <=> Thioredoxin + CDP (R02024, EC 1.17.4.1). Catalysed by ribonucleoside-diphosphate reductase alpha chain: RKE57_00820, RKE57_12210; ribonucleoside-diphosphate reductase beta chain: RKE57_00825, RKE57_12205.
6. dCDP => dCTP. ATP + dCDP <=> ADP + dCTP (R02326, EC 2.7.4.6). Catalysed by nucleoside-diphosphate kinase: ndk.
7. New starting compound: UDP => dUDP. dUDP + Thioredoxin disulfide + H2O <=> Thioredoxin + UDP (R02018, EC 1.17.4.1). Catalysed by ribonucleoside-diphosphate reductase alpha chain: RKE57_00820, RKE57_12210; ribonucleoside-diphosphate reductase beta chain: RKE57_00825, RKE57_12205.
8. dUDP => dUTP. ATP + dUDP <=> ADP + dUTP (R02331, EC 2.7.4.6). Catalysed by nucleoside-diphosphate kinase: ndk.

[Guanine ribonucleotide degradation, GMP => Urate (module M00959, partly present)]
1. GMP => Guanosine. GMP + H2O <=> Guanosine + Orthophosphate (R01227, EC 3.1.3.5). Catalysed by 5'-nucleotidase: RKE57_13630; 5'/3'-nucleotidase: surE.
2. Guanosine <=> Guanine. Guanosine + Orthophosphate <=> Guanine + alpha-D-Ribose 1-phosphate (R02147, EC 2.4.2.1). Catalysed by purine-nucleoside/S-methyl-5'-thioadenosine phosphorylase / adenosine deaminase: pgeF.
3. Guanine => Xanthine. Reaction R01676. No gene is listed for this step.
4. Xanthine => Urate. Reaction R02103 (paoC, RKE57_10675, paoA), as in step 7 of module M00958.

[Further reactions]
  D-Ribose 5-phosphate => 5-Phospho-alpha-D-ribose 1-diphosphate. ATP + D-Ribose 5-phosphate <=> AMP + 5-Phospho-alpha-D-ribose 1-diphosphate (R01049, EC 2.7.6.1). Catalysed by ribose-phosphate pyrophosphokinase: RKE57_03525.
  1-(5'-Phosphoribosyl)-5-amino-4-imidazolecarboxamide <=> 5-Amino-4-imidazolecarboxyamide. 1-(5'-Phosphoribosyl)-5-amino-4-imidazolecarboxamide + Diphosphate <=> 5-Amino-4-imidazolecarboxyamide + 5-Phospho-alpha-D-ribose 1-diphosphate (R04378, EC 2.4.2.7). Catalysed by adenine phosphoribosyltransferase: RKE57_08710.
  AMP => Adenine. AMP + H2O <=> Adenine + D-Ribose 5-phosphate (R00182, EC 3.2.2.4). Catalysed by AMP nucleosidase: RKE57_17585; pyrimidine/purine-5'-nucleotide nucleosidase: ppnN (RKE57_07345).
  Hypoxanthine => IMP. IMP + Diphosphate <=> Hypoxanthine + 5-Phospho-alpha-D-ribose 1-diphosphate (R01132, EC 2.4.2.8). Catalysed by hypoxanthine phosphoribosyltransferase: RKE57_15455.
  dAMP <=> dADP. ATP + dAMP <=> ADP + dADP (R01547, EC 2.7.4.3). Catalysed by adenylate kinase: RKE57_17230.
  dAMP <=> Deoxyadenosine. dAMP + H2O <=> Deoxyadenosine + Orthophosphate (R02088, EC 3.1.3.5). Catalysed by 5'-nucleotidase: RKE57_13630; 5'/3'-nucleotidase: surE.
  AMP <=> Adenine. AMP + Diphosphate <=> Adenine + 5-Phospho-alpha-D-ribose 1-diphosphate (R00190, EC 2.4.2.7). Catalysed by adenine phosphoribosyltransferase: RKE57_08710.
  Adenosine <=> AMP. ATP + Adenosine <=> ADP + AMP (R00185, EC 2.7.1.20). Catalysed by adenosine kinase: RKE57_18020.
  Adenosine <=> Adenine. Adenosine + Orthophosphate <=> Adenine + alpha-D-Ribose 1-phosphate (R01561, EC 2.4.2.1). Catalysed by purine-nucleoside/S-methyl-5'-thioadenosine phosphorylase / adenosine deaminase: pgeF.
  Xanthine => Xanthosine 5'-phosphate. Xanthosine 5'-phosphate + Diphosphate <=> Xanthine + 5-Phospho-alpha-D-ribose 1-diphosphate (R02142, EC 2.4.2.8). Catalysed by hypoxanthine phosphoribosyltransferase: RKE57_15455.
  Xanthosine 5'-phosphate => Xanthosine. Xanthosine 5'-phosphate + H2O <=> Xanthosine + Orthophosphate (R02719, EC 3.1.3.5). Catalysed by 5'-nucleotidase: RKE57_13630; 5'/3'-nucleotidase: surE.
  P1,P4-Bis(5'-adenosyl)tetraphosphate => ADP. P1,P4-Bis(5'-adenosyl)tetraphosphate + H2O <=> 2 ADP (R00125, EC 3.6.1.41). Catalysed by bis(5'-nucleosyl)-tetraphosphatase (symmetrical): RKE57_03220.
  ATP => AMP. ATP + H2O <=> AMP + Diphosphate (R00087, EC 3.6.1.9). Catalysed by nucleoside triphosphate diphosphatase: mazG (RKE57_16000).
  Guanine => GMP. GMP + Diphosphate <=> Guanine + 5-Phospho-alpha-D-ribose 1-diphosphate (R01229, EC 2.4.2.8). Catalysed by hypoxanthine phosphoribosyltransferase: RKE57_15455.
  dGTP => dGMP. dGTP + H2O <=> dGMP + Diphosphate (R01855, EC 3.6.1.-). Catalysed by XTP/dITP diphosphohydrolase: rdgB (RKE57_17070).
  dGMP <=> Deoxyguanosine. dGMP + H2O <=> Deoxyguanosine + Orthophosphate (R01968, EC 3.1.3.5). Catalysed by 5'-nucleotidase: RKE57_13630; 5'/3'-nucleotidase: surE.
  dGMP <=> dGDP. ATP + dGMP <=> ADP + dGDP (R02090, EC 2.7.4.8). Catalysed by guanylate kinase: gmk.
  N6-Succino-2-amino-2'-deoxyadenylate => dZMP. N6-Succino-2-amino-2'-deoxyadenylate <=> dZMP + Fumarate (R12851, EC 4.3.2.2). Catalysed by adenylosuccinate lyase: purB.
  dZMP => dZDP. dZMP + ATP <=> dZDP + ADP (R12852, EC 2.7.4.8). Catalysed by guanylate kinase: gmk.
  dZDP => dZTP. dZDP + ATP <=> dZTP + ADP (R12853, EC 2.7.4.6). Catalysed by nucleoside-diphosphate kinase: ndk.
  GTP => GMP. GTP + H2O <=> GMP + Diphosphate (R00426, EC 3.6.1.9). Catalysed by nucleoside triphosphate diphosphatase: mazG.
  GTP => Guanosine 3'-diphosphate 5'-triphosphate. ATP + GTP <=> AMP + Guanosine 3'-diphosphate 5'-triphosphate (R00429, EC 2.7.6.5). Catalysed by GTP pyrophosphokinase: RKE57_16105; GTP diphosphokinase / guanosine-3',5'-bis(diphosphate) 3'-diphosphatase: RKE57_17000.
  Guanosine 3'-diphosphate 5'-triphosphate <=> Guanosine 3',5'-bis(diphosphate). Guanosine 3'-diphosphate 5'-triphosphate + H2O <=> Guanosine 3',5'-bis(diphosphate) + Orthophosphate (R03409, EC 3.6.1.11, 3.6.1.40). Catalysed by exopolyphosphatase / guanosine-5'-triphosphate,3'-diphosphate pyrophosphatase: ppx (RKE57_03980).
  Guanosine 3',5'-bis(diphosphate) <=> GDP. Guanosine 3',5'-bis(diphosphate) + H2O <=> GDP + Diphosphate (R00336, EC 3.1.7.2). Catalysed by GTP diphosphokinase / guanosine-3',5'-bis(diphosphate) 3'-diphosphatase: RKE57_17000.
  IDP <=> ITP. ATP + IDP <=> ADP + ITP (R00722, EC 2.7.4.6). Catalysed by nucleoside-diphosphate kinase: ndk.
  ITP => IMP. ITP + H2O <=> IMP + Diphosphate (R00720, EC 3.6.1.66). Catalysed by XTP/dITP diphosphohydrolase: rdgB; nucleoside triphosphate diphosphatase: mazG.
  ADP-ribose => D-Ribose 5-phosphate. ADP-ribose + H2O <=> AMP + D-Ribose 5-phosphate (R01054, EC 3.6.1.13, 3.6.1.-). Catalysed by ADP-ribose diphosphatase: RKE57_03375; ADP compounds hydrolase: nudE (RKE57_16010).
  alpha-D-Ribose 1-phosphate <=> D-Ribose 5-phosphate (R01057, EC 5.4.2.2). Catalysed by phosphomannomutase / phosphoglucomutase: RKE57_01275, RKE57_02420.
  XTP => Xanthosine 5'-phosphate. XTP + H2O <=> Xanthosine 5'-phosphate + Diphosphate (R02720, EC 3.6.1.66). Catalysed by XTP/dITP diphosphohydrolase: rdgB.
  dIDP <=> dITP. ATP + dIDP <=> ADP + dITP (R03530, EC 2.7.4.6). Catalysed by nucleoside-diphosphate kinase: ndk.
  dITP => 2'-Deoxyinosine 5'-phosphate. dITP + H2O <=> 2'-Deoxyinosine 5'-phosphate + Diphosphate (R03531, EC 3.6.1.66). Catalysed by XTP/dITP diphosphohydrolase: rdgB.
  3'-AMP => Adenosine. 3'-AMP + H2O <=> Adenosine + Orthophosphate (R01562, EC 3.1.3.6). Catalysed by 5'/3'-nucleotidase: surE.
  Guanosine 3'-phosphate => Guanosine. Guanosine 3'-phosphate + H2O <=> Guanosine + Orthophosphate (R02148, EC 3.1.3.6). Catalysed by 5'/3'-nucleotidase: surE.

[Modules complete in this genome]
  De novo purine biosynthesis, PRPP + glutamine => IMP (M00048)
  Adenine ribonucleotide biosynthesis, IMP => ADP,ATP (M00049)
  Guanine ribonucleotide biosynthesis, IMP => GDP,GTP (M00050)
  Deoxyribonucleotide biosynthesis, ADP/GDP/CDP/UDP => dATP/dGTP/dCTP/dUTP (M00053)
  PRPP biosynthesis, ribose-5P => PRPP (M00005)
  Adenine ribonucleotide degradation, AMP => Urate (M00958)
